Organism: Hydrogenovibrio crunogenus. Proteins placed by automatic annotation (unreviewed entries).

Sub-pathway: dUMP from dCTP (dUTP route)
Step 1 of 2: dCTP deaminase (EC 3.5.4.13). Genes: dcd (GHNINEIG_01107, A0A4P7NZF3)
  dCTP + H2O + H(+) = dUTP + NH4(+) [RHEA:22680]
Step 2 of 2: dUTP diphosphatase (EC 3.6.1.23). Genes: dut (GHNINEIG_02015, A0A4P7P1N6)
  dUTP + H2O = dUMP + diphosphate + H(+) [RHEA:10248]

Pathway: dUMP biosynthesis (pyrimidine metabolism) in Hydrogenovibrio crunogenus.
